Tetrahydrofolylpolyglutamate biosynthesis in Anopheles epiroticus

Class: Cofactor biosynthesis. Proteins placed by automatic annotation (unreviewed entries).

Member: tetrahydrofolate synthase (EC 6.3.2.17). Genes: AEPI010667 (A0A182PUN0)
  (6S)-5,6,7,8-tetrahydrofolyl-(gamma-L-Glu)(n) + L-glutamate + ATP = (6S)-5,6,7,8-tetrahydrofolyl-(gamma-L-Glu)(n+1) + ADP + phosphate + H(+) [RHEA:10580]
